DNA replication in Pseudolactococcus piscium

Class: Genetic information processing. Proteins placed by automatic annotation (unreviewed entries).

Member: ribonucleoside-diphosphate reductase (EC 1.17.4.1). Genes: RU86_GL000293 (A0A2A5RYK5), RU86_GL000292 (A0A2A5RYL1)
  a 2'-deoxyribonucleoside 5'-diphosphate + [thioredoxin]-disulfide + H2O = a ribonucleoside 5'-diphosphate + [thioredoxin]-dithiol [RHEA:23252]
